Organism: Chlorogloeopsis fritschii PCC 6912. Proteins placed by automatic annotation (unreviewed entries).

Member: ferredoxin:protochlorophyllide reductase (ATP-dependent) (EC 1.3.7.7). Genes: chlL (PCC6912_26920, A0A3S0ZRF0), chlN (PCC6912_26900, A0A3S1AJJ8), chlB (PCC6912_61120, A0A433MXA1)
  chlorophyllide a + oxidized 2[4Fe-4S]-[ferredoxin] + 2 ADP + 2 phosphate = protochlorophyllide a + reduced 2[4Fe-4S]-[ferredoxin] + 2 ATP + 2 H2O [RHEA:28202]
Member: magnesium-protoporphyrin IX monomethyl ester (oxidative) cyclase (EC 1.14.13.81). Genes: acsF2 (PCC6912_47260, A0A3S1FCN3), acsF1 (PCC6912_23060, A0A433NKZ5)
  Mg-protoporphyrin IX 13-monomethyl ester + 3 NADPH + 3 O2 + 2 H(+) = 3,8-divinyl protochlorophyllide a + 3 NADP(+) + 5 H2O [RHEA:33235]

Pathway: chlorophyll biosynthesis (light-independent) (porphyrin-containing compound metabolism) in Chlorogloeopsis fritschii PCC 6912.
